Organism: Pengzhenrongella sicca. Proteins placed by automatic annotation (unreviewed entries).

Member: phosphatidylglycerol--prolipoprotein diacylglyceryl transferase (EC 2.5.1.145). Genes: lgt (J4E96_07605, A0A8A4ZJG3)
  L-cysteinyl-[prolipoprotein] + a 1,2-diacyl-sn-glycero-3-phospho-(1'-sn-glycerol) = an S-1,2-diacyl-sn-glyceryl-L-cysteinyl-[prolipoprotein] + sn-glycerol 1-phosphate + H(+) [RHEA:56712]

Pathway: lipoprotein biosynthesis (diacylglyceryl transfer) (protein modification) in Pengzhenrongella sicca.
